A KEGG organism pathway
Organism: Nocardia asteroides (Prokaryotes > Bacteria > Actinomycetota > Nocardia)
Genes are placed on KEGG's reference pathway by orthology. The organism may not use every step.

Reaction sequence 1 (genes listed for only part of it)
Step 1: trans-Cinnamate => cis-3-(3-Carboxyethenyl)-3,5-cyclohexadiene-1,2-diol. trans-Cinnamate + Oxygen + NADH + H+ <=> cis-3-(3-Carboxyethenyl)-3,5-cyclohexadiene-1,2-diol + NAD+ (R06783, EC 1.14.12.19). Catalysed by 3-phenylpropionate/trans-cinnamate dioxygenase ferredoxin reductase component: andAa (NCTC11293_02304), bedA (NCTC11293_03695), camA (NCTC11293_04710).
Step 2: cis-3-(3-Carboxyethenyl)-3,5-cyclohexadiene-1,2-diol => trans-2,3-Dihydroxycinnamate. Reaction R06785. No gene is listed for this step.
Step 3: From the substrate of step 1: trans-Cinnamate => trans-3-Hydroxycinnamate. Reaction R06781. No gene is listed for this step.
Step 4: trans-3-Hydroxycinnamate => trans-2,3-Dihydroxycinnamate. trans-3-Hydroxycinnamate + Oxygen + NADH + H+ <=> trans-2,3-Dihydroxycinnamate + H2O + NAD+ (R06787, EC 1.14.13.127). Catalysed by 3-(3-hydroxy-phenyl)propionate hydroxylase: mhpA (NCTC11293_04254).
Step 5: trans-2,3-Dihydroxycinnamate => 2-Hydroxy-6-ketononatrienedioate. Reaction R06788. No gene is listed for this step.
Step 6: 2-Hydroxy-6-ketononatrienedioate => 2-Hydroxy-2,4-pentadienoate. Reaction R06789. No gene is listed for this step.
Step 7: 2-Hydroxy-2,4-pentadienoate => 4-Hydroxy-2-oxopentanoate. 2-Hydroxy-2,4-pentadienoate + H2O <=> 4-Hydroxy-2-oxopentanoate (R02601, EC 4.2.1.80). Catalysed by 2-keto-4-pentenoate hydratase: mhpD_1 (NCTC11293_01235), mhpD_2 (NCTC11293_04253), mhpD_3 (NCTC11293_04413).
Step 8: 4-Hydroxy-2-oxopentanoate => Acetaldehyde. Acetaldehyde + Pyruvate <=> 4-Hydroxy-2-oxopentanoate (R00750, EC 4.1.3.39). Catalysed by 4-hydroxy 2-oxovalerate aldolase: mhpE_1 (NCTC11293_01237), mhpE_2 (NCTC11293_04251), mhpE_3 (NCTC11293_04415).
Step 9: Acetaldehyde <=> Acetyl-CoA. Acetaldehyde + CoA + NAD+ <=> Acetyl-CoA + NADH + H+ (R00228, EC 1.2.1.10). Catalysed by acetaldehyde dehydrogenase: bphJ_1 (NCTC11293_01236), mhpF (NCTC11293_04252), bphJ_2 (NCTC11293_04414).

Further reactions
- 2-(1,2-Epoxy-1,2-dihydrophenyl)acetyl-CoA <=> 2-Oxepin-2(3H)-ylideneacetyl-CoA (R09837, EC 5.3.3.18). Catalysed by 2-(1,2-epoxy-1,2-dihydrophenyl)acetyl-CoA isomerase: NCTC11293_05419.
- 3-Oxo-5,6-dehydrosuberyl-CoA => 5-Carboxy-2-pentenoyl-CoA. 3-Oxo-5,6-dehydrosuberyl-CoA + CoA <=> 5-Carboxy-2-pentenoyl-CoA + Acetyl-CoA (R09839, EC 2.3.1.223). Catalysed by 2-(1,2-epoxy-1,2-dihydrophenyl)acetyl-CoA isomerase: NCTC11293_05419.
- 5-Carboxy-2-pentenoyl-CoA => (3S)-3-Hydroxyadipyl-CoA. 5-Carboxy-2-pentenoyl-CoA + H2O <=> (3S)-3-Hydroxyadipyl-CoA (R06942, EC 4.2.1.17). Catalysed by enoyl-CoA hydratase: echA8_4 (NCTC11293_01921), echA8_6 (NCTC11293_04091), NCTC11293_05574.
- (3S)-3-Hydroxyadipyl-CoA => 3-Oxoadipyl-CoA. (3S)-3-Hydroxyadipyl-CoA + NAD+ <=> 3-Oxoadipyl-CoA + NADH + H+ (R06941, EC 1.1.1.157). Catalysed by 3-hydroxybutyryl-CoA dehydrogenase: fadB2_1 (NCTC11293_00164), paaH_1 (NCTC11293_00698), fadB2_2 (NCTC11293_05549).
- 3-(3-Hydroxyphenyl)propanoic acid => 3-(2,3-Dihydroxyphenyl)propanoate. 3-(3-Hydroxyphenyl)propanoic acid + Oxygen + NADH + H+ <=> 3-(2,3-Dihydroxyphenyl)propanoate + H2O + NAD+ (R06786, EC 1.14.13.127). Catalysed by 3-(3-hydroxy-phenyl)propionate hydroxylase: mhpA.
- Phenylpropanoate => cis-3-(Carboxy-ethyl)-3,5-cyclo-hexadiene-1,2-diol. Phenylpropanoate + Oxygen + NADH + H+ <=> cis-3-(Carboxy-ethyl)-3,5-cyclo-hexadiene-1,2-diol + NAD+ (R06782, EC 1.14.12.19). Catalysed by 3-phenylpropionate/trans-cinnamate dioxygenase ferredoxin reductase component: andAa, bedA, camA.
- Phenylpyruvate <=> L-Phenylalanine. L-Phenylalanine + 2-Oxoglutarate <=> Phenylpyruvate + L-Glutamate (R00694, EC 2.6.1.9). Catalysed by histidinol-phosphate aminotransferase: pat_1 (NCTC11293_00423), hisC_1 (NCTC11293_00566), pat_2 (NCTC11293_00972), hisC_2 (NCTC11293_02596), hisC_3 (NCTC11293_02914).
- Phenylpyruvate => 2-Hydroxyphenylacetate. Phenylpyruvate + Oxygen <=> 2-Hydroxyphenylacetate + CO2 (R01372, EC 1.13.11.27). Catalysed by 4-hydroxyphenylpyruvate dioxygenase: hpd (NCTC11293_06462).
- 2-Phenylacetamide => Phenylacetic acid. 2-Phenylacetamide + H2O <=> Phenylacetic acid + Ammonia (R02540, EC 3.5.1.4). Catalysed by amidase: gatA_2 (NCTC11293_01146), nylA (NCTC11293_02055), gatA_3 (NCTC11293_02428), gatA_4 (NCTC11293_03910).
- L-Phenylalanine => 2-Phenylacetamide. L-Phenylalanine + Oxygen <=> 2-Phenylacetamide + CO2 (R00698, EC 1.11.1.21). Catalysed by catalase-peroxidase: katG2 (NCTC11293_04145).
- Phenethylamine <=> Phenylacetaldehyde. Phenethylamine + Oxygen + H2O <=> Phenylacetaldehyde + Ammonia + Hydrogen peroxide (R02613, EC 1.4.3.4). Catalysed by monoamine oxidase: puo_1 (NCTC11293_03279), puo_2 (NCTC11293_03281).
- L-Phenylalanine => L-Tyrosine. Tetrahydrobiopterin + L-Phenylalanine + Oxygen <=> Dihydrobiopterin + L-Tyrosine + H2O (R01795, EC 1.14.16.1). Catalysed by phenylalanine-4-hydroxylase: phhA (NCTC11293_01788).
- Phenylethyl alcohol <=> Phenylacetaldehyde. Phenylethyl alcohol + NAD+ <=> Phenylacetaldehyde + NADH + H+ (R02611, EC 1.1.1.90). Catalysed by aryl-alcohol dehydrogenase: xylB (NCTC11293_04074).

This pathway is Phenylalanine metabolism - Nocardia asteroides.
KEGG pathway nad00360
Class: Metabolism > Amino acid metabolism
